# WIZ
Organism: Homo sapiens
Evidence: text mining, prediction, high-throughput screens or automatic expansion of pathway diagrams; not curated as such by hand
Identifier: O95785
Protein name: Protein Wiz

Text-mined or predicted regulation:
1. EGF (Pro-epidermal growth factor) acts on WIZ [BEL-Large-Corpus; PMID 17081983]
2. Transcription factors without a cited paper, each regulates transcription of WIZ: CEBPA, CTCF, EGR1, ETS1, FOXP1, HNF4A, MITF, TFAP2C, ZNF263 [PAZAR, DoRothEA confidence D]; SREBF2 [HOCOMOCO, ReMap, DoRothEA confidence C]; SRF [ARACNe-GTEx, ReMap, DoRothEA confidence C]; STAT1 [HOCOMOCO, PAZAR, DoRothEA confidence C]; ZFX, ZNF639 [ReMap, DoRothEA confidence D]
3. Phosphorylation at Ser935 by EGF [BEL-Large-Corpus; PMID 17081983]